Proline biosynthesis in Stenotrophomonas maltophilia K279a

Genome GCF_000072485.1 (Gammaproteobacteria); 3 of 4 orthologous groups present.

- ProB, Glutamate 5-kinase (COG0263; EC 2.7.2.11): SMLT_RS15680 (WP_043035348.1, 385 aa)
- ProA, Gamma-glutamyl phosphate reductase (COG0014; EC 1.2.1.41): SMLT_RS15675 (WP_012480824.1, 423 aa)
- ProC, Pyrroline-5-carboxylate reductase (COG0345; EC 1.5.1.2): SMLT_RS05260 (WP_012479334.1, 273 aa)
Not found in this genome: OCDMu (COG2423)
